Two-component system - Anoxybacillus sp. PDR2
KEGG pathway and02020
Organism: Anoxybacillus sp. PDR2 (Prokaryotes > Bacteria > Bacilli > Anoxybacillus)
Derived from the reference map by orthology, which does not show that the pathway is active here.
Class: Environmental Information Processing > Signal transduction

Interactions and regulation (reference wiring, genes placed by orthology)
  Orthophosphate is linked to GRQ40_12135 [phoR]/GRQ40_14485 [phoR] (relation type not given).
  GRQ40_12135 [phoR]/GRQ40_14485 [phoR] activates GRQ40_14490 [phoB1] by phosphorylation.
  GRQ40_16755 [degS] activates GRQ40_16750 [degU] by phosphorylation.
  Bacitracin/Ramoplanin A2/Vancomycin is linked to GRQ40_05170 [liaS] (relation type not given).
  GRQ40_05170 [liaS] activates GRQ40_05165 [liaR] by phosphorylation.
  GRQ40_05165 [liaR] induces expression of GRQ40_05185 [liaI], GRQ40_05180 [liaH], GRQ40_02275 [liaG], GRQ40_05170 [liaS] and GRQ40_05165 [liaR].
  Oxygen is linked to GRQ40_12140 [resE] (relation type not given).
  GRQ40_12140 [resE] activates GRQ40_12145 [resD] by phosphorylation.
  GRQ40_12145 [resD] induces expression of GRQ40_06025 [COX15].
  walK activates GRQ40_18125 [vicR] by phosphorylation.
  Bacitracin is linked to GRQ40_16965 [bceS] (relation type not given).
  GRQ40_16965 [bceS] activates GRQ40_16970 [bceR] by phosphorylation.
  GRQ40_16970 [bceR] induces expression of GRQ40_16960 [bceA] and GRQ40_16955 [bceB].
  GRQ40_16190 [rpoN] induces expression of GRQ40_13970 [pilA].
  GRQ40_03265 [ciaH] inhibits GRQ40_03260 [ciaR].
  GRQ40_03260 [ciaR] induces expression of GRQ40_03260 [ciaR] and GRQ40_03265 [ciaH].
  The complex of GRQ40_06785 [cheA] + GRQ40_02380 [mcp] group (GRQ40_02380 [mcp], GRQ40_05195 [mcp], GRQ40_05725 [mcp], GRQ40_07240 [mcp], GRQ40_07530 [mcp], GRQ40_09325 [mcp], GRQ40_10710 [mcp], GRQ40_13075 [mcp], GRQ40_15305 [mcp], GRQ40_17640 [mcp]) + GRQ40_06790 [cheW]/GRQ40_12450 [cheW] activates GRQ40_06735 [cheY]/GRQ40_07400 [cheY], cheB and GRQ40_05780 [cheV] by phosphorylation.
  cheB inhibits GRQ40_02380 [mcp] group by demethylation.
  GRQ40_11810 [cheR] activates GRQ40_02380 [mcp] group by methylation.
  GRQ40_11560 [arlS] activates GRQ40_11565 [arlR] by phosphorylation.
  GRQ40_05770 [kinB]/GRQ40_08155 [kinB]/GRQ40_09640 [kinB] activates GRQ40_17740 [spo0F] by phosphorylation.
  GRQ40_17740 [spo0F] activates GRQ40_13875 [spo0B] by phosphorylation.
  GRQ40_13875 [spo0B] activates spo0A by phosphorylation.
  GRQ40_05460 [kinE] activates GRQ40_17740 [spo0F] and spo0A by phosphorylation.
  Succinate/Fumarate is linked to GRQ40_03280 [dctS] (relation type not given).
  GRQ40_03280 [dctS] activates GRQ40_03275 [dctR] by phosphorylation.
  GRQ40_03275 [dctR] induces expression of dctA.
  GRQ40_03285 [dctP]/GRQ40_10850 [dctP] activates GRQ40_03280 [dctS].
  GRQ40_08080 [lytS] activates GRQ40_08085 [lytT] by phosphorylation.
  L-Glutamine is linked to GRQ40_07890 [glnK] (relation type not given).
  GRQ40_07890 [glnK] activates GRQ40_07885 [glnL] by phosphorylation.
  GRQ40_07885 [glnL] induces expression of glsA.
  GRQ40_07950 [yesM]/GRQ40_08015 [yesM] activates GRQ40_07505 [yesN]/GRQ40_07955 [yesN]/GRQ40_08020 [yesN] by phosphorylation.
  flgM inhibits GRQ40_06810 [fliA].

Genes
  GRQ40_12135: two-component sensor histidine kinase [K07636; EC 2.7.13.3]
  GRQ40_14485: PAS domain-containing protein [K07636; EC 2.7.13.3]
  GRQ40_14490: response regulator [K07658]
  pstS (GRQ40_13100): phosphate ABC transporter substrate-binding protein PstS family protein [K02040]
  GRQ40_02360: PDZ domain-containing protein [K04771; EC 3.4.21.107]
  hag (GRQ40_16665): flagellin Hag [K02406]
  GRQ40_06810: FliA/WhiG family RNA polymerase sigma factor [K02405]
  motA (GRQ40_13430): flagellar motor stator protein MotA [K02556]
  GRQ40_12140: HAMP domain-containing protein [K07651; EC 2.7.13.3]
  GRQ40_12145: response regulator [K07775]
  GRQ40_06025: heme A synthase [K02259; EC 1.17.99.9]
  walK (GRQ40_18120): cell wall metabolism sensor histidine kinase WalK [K07652; EC 2.7.13.3]
  GRQ40_18125: response regulator [K07668]
  dnaA (GRQ40_00005): chromosomal replication initiator protein DnaA [K02313]
  GRQ40_16965: sensor histidine kinase [K11629; EC 2.7.13.3]
  GRQ40_16970: response regulator [K11630]
  GRQ40_16960: ATP-binding cassette domain-containing protein [K11631]
  GRQ40_16955: FtsX-like permease family protein [K11632]
  GRQ40_03265: sensor histidine kinase [K14982; EC 2.7.13.3]
  GRQ40_03260: response regulator [K14983]
  GRQ40_09835: D-alanyl-D-alanine carboxypeptidase family protein [K07260; EC 3.4.17.14]
  GRQ40_11560: GHKL domain-containing protein [K18940; EC 2.7.13.3]
  GRQ40_11565: response regulator [K18941]
  GRQ40_05770: two-component sensor histidine kinase [K07697; EC 2.7.13.3]
  GRQ40_08155: sensor histidine kinase [K07697; EC 2.7.13.3]
  GRQ40_09640: sensor histidine kinase [K07697; EC 2.7.13.3]
  GRQ40_11955: kinase [K06347]
  GRQ40_05460: PAS domain S-box protein [K13533; EC 2.7.13.3]
  GRQ40_17740: response regulator [K02490]
  GRQ40_13875: sporulation protein [K06375; EC 2.7.-.-]
  spo0A (GRQ40_12665): sporulation transcription factor Spo0A [K07699]
  GRQ40_03280: GHKL domain-containing protein [K11691; EC 2.7.13.3]
  GRQ40_03275: response regulator [K11692]
  GRQ40_05140: NAD-dependent malic enzyme [K00027; EC 1.1.1.38]
  GRQ40_08080: sensor histidine kinase [K07704; EC 2.7.13.3]
  GRQ40_08085: response regulator [K07705]
  csrA (GRQ40_16675): carbon storage regulator CsrA [K03563]
  GRQ40_01985: response regulator [K07691]
  GRQ40_16755: histidine kinase [K07777; EC 2.7.13.3]
  GRQ40_16750: response regulator [K07692]
  GRQ40_05170: sensor histidine kinase [K11617; EC 2.7.13.3]
  GRQ40_05165: response regulator [K11618]
  GRQ40_05185: flagellar basal body rod protein [K11619]
  GRQ40_05180: PspA/IM30 family protein [K11620]
  GRQ40_02275: DUF4097 family beta strand repeat protein [K11621]
  GRQ40_05175: cell wall-active antibiotics response protein [K11622]
  glnA (GRQ40_07310): type I glutamate--ammonia ligase [K01915; EC 6.3.1.2]
  glnA (GRQ40_09565): type I glutamate--ammonia ligase [K01915; EC 6.3.1.2]
  GRQ40_09920: 3-oxoacid CoA-transferase subunit A [K01034; EC 2.8.3.8, 2.8.3.9]
  GRQ40_09915: 3-oxoacid CoA-transferase subunit B [K01035; EC 2.8.3.8, 2.8.3.9]
  GRQ40_09170: TIGR00366 family protein [K02106]
  GRQ40_17785: acetyl-CoA C-acetyltransferase [K00626; EC 2.3.1.9]
  dctA (GRQ40_03290): C4-dicarboxylate transporter DctA [K11103]
  GRQ40_16190: RNA polymerase factor sigma-54 [K03092]
  GRQ40_13970: prepilin-type N-terminal cleavage/methylation domain-containing protein [K02650]
  GRQ40_11810: chemotaxis protein CheR [K00575; EC 2.1.1.80]
  GRQ40_02380: HAMP domain-containing protein [K03406]
  GRQ40_05195: HAMP domain-containing protein [K03406]
  GRQ40_05725: HAMP domain-containing protein [K03406]
  GRQ40_07240: HAMP domain-containing protein [K03406]
  GRQ40_07530: methyl-accepting chemotaxis protein [K03406]
  GRQ40_09325: chemoreceptor protein [K03406]
  GRQ40_10710: HAMP domain-containing protein [K03406]
  GRQ40_13075: HAMP domain-containing protein [K03406]
  GRQ40_15305: HAMP domain-containing protein [K03406]
  GRQ40_17640: HAMP domain-containing protein [K03406]
  GRQ40_06790: chemotaxis protein CheW [K03408]
  GRQ40_12450: chemotaxis protein CheW [K03408]
  GRQ40_06785: chemotaxis protein CheA [K03407; EC 2.7.13.3]
  GRQ40_06735: response regulator [K03413]
  GRQ40_07400: response regulator [K03413]
  cheB (GRQ40_06780): chemotaxis-specific protein-glutamate methyltransferase CheB [K03412; EC 3.1.1.61, 3.5.1.44]
  GRQ40_05780: response regulator [K03415]
  GRQ40_03285: DctP family TRAP transporter solute-binding subunit [K11688]
  GRQ40_10850: DctP family TRAP transporter solute-binding subunit [K11688]
  GRQ40_10845: TRAP transporter small permease subunit [K11689]
  GRQ40_10840: TRAP transporter large permease subunit [K11690]
  GRQ40_07890: GHKL domain-containing protein [K07717; EC 2.7.13.3]
  GRQ40_07885: response regulator [K07719]
  glsA (GRQ40_04995): glutaminase A [K01425; EC 3.5.1.2]
  GRQ40_07950: HAMP domain-containing protein [K07718; EC 2.7.13.3]
  GRQ40_08015: sensor histidine kinase [K07718; EC 2.7.13.3]
  GRQ40_07505: AraC family transcriptional regulator [K07720]
  GRQ40_07955: response regulator [K07720]
  GRQ40_08020: response regulator [K07720]
  GRQ40_15100: cytochrome ubiquinol oxidase subunit I [K00425; EC 7.1.1.7]
  GRQ40_16910: cytochrome ubiquinol oxidase subunit I [K00425; EC 7.1.1.7]
  GRQ40_15105: hypothetical protein [K00426; EC 7.1.1.7]
  cydB (GRQ40_16905): cytochrome d ubiquinol oxidase subunit II [K00426; EC 7.1.1.7]
  GRQ40_02585: low molecular weight phosphotyrosine protein phosphatase [K25307; EC 3.1.3.48]
  GRQ40_17225: UDP-N-acetylglucosamine 2-epimerase (non-hydrolyzing) [K01791; EC 5.1.3.14]
  GRQ40_17210: nucleotide sugar dehydrogenase [K02472; EC 1.1.1.336]
  flgM (GRQ40_16705): flagellar biosynthesis anti-sigma factor FlgM [K02398]
